Organism: Arabidopsis halleri
Source: AhalleriCyc enzyme list, placed on PMN pathways by enzyme name (computationally predicted pathway/genome database)

Reactions in order:
1. UDP-α-D-galactose + a 1,2-diacyl-sn-glycerol => a 1,2-diacyl-3-O-(β-D-galactopyranosyl)-sn-glycerol + UDP + H+ (EC 2.4.1.46)
   enzyme: monogalactosyldiacylglycerol synthase, encoded by Ah6G22470, Ah3G34940
2. 2 1,2-diacyl-3-O-(β-D-galactopyranosyl)-sn-glycerol => a 1,2-diacyl-sn-glycerol + a 1,2-diacyl-3-O-[β-D-galactosyl-(1→6)-β-D-galactosyl]-sn-glycerol (EC 2.4.1.184)
   no enzyme is linked to this step in the database
3. a 1,2-diacyl-3-O-(β-D-galactopyranosyl)-sn-glycerol + a 1,2-diacyl-3-O-[β-D-galactosyl-(1→6)-β-D-galactosyl]-sn-glycerol => a trigalactosyldiacylglycerol + a 1,2-diacyl-sn-glycerol (EC 2.4.1.184)
   no enzyme is linked to this step in the database
4. a 1,2-diacyl-3-O-(β-D-galactopyranosyl)-sn-glycerol + a trigalactosyldiacylglycerol => a tetragalactosyldiacylglycerol + a 1,2-diacyl-sn-glycerol (EC 2.4.1.184)
   no enzyme is linked to this step in the database
5. UDP-α-D-galactose + a 1,2-diacyl-3-O-(β-D-galactopyranosyl)-sn-glycerol => an α,β-digalactosyldiacylglycerol + UDP + H+ (EC 2.4.1.241)
   enzyme: digalactosyldiacylglycerol synthase, encoded by Ah6G44060, Ah3G12930
   follows step 1

Genes (4): Ah6G22470, Ah3G34940, Ah6G44060, Ah3G12930

The pathway described above is: galactolipid biosynthesis I

Identifier: PWY-401
Synonyms: galactosylglyceride biosynthesis I; glycosylglyceride biosynthesis
Pathway class: Glycolipid Biosynthesis
Evidence in the reference record: computational

Summary (from the reference record of this pathway):
General Info Phosphoglycerides (phospholipids) are major membrane lipids found in nature which have phosphate as their hydrophilic heads. In contrast, the plant plastid (including chloroplast) membrane only has phosphoglycerides as a minor constituent. Instead, glycosylglycerides (glycolipids) are the main membrane lipids, which have sugars as their hydrophilic heads. There are three important glycosylglycerides: monogalactosyldiacylglycerol (MGDG), digalactosyldiacylglycerol (DGDG), and sulfoquinovosyldiacylglycerol (SQDG, see sulfolipid biosynthesis). Both MGDG and DGDG have galactose as the sugar group and are also known as galactolipids. SQDG has sulfoquinovose as the sugar group and is thus known as sulfolipid. All these glycosylglycerides are synthesized within the chloroplast using diacylglycerol (DAG) as the substrate. In plants, DAG and DAG-derived glycosylglycerides are classified as either prokaryotic or eukaryotic. The prokaryotic pathway uses fatty acids synthesized de novo in plastids. Because of the substrate specificity of plastid acyltransferases, the DAG pool made from the prokaryotic pathway has 16-carbon fatty acids at the sn-2 position of glycerol backbone, and 18-carbon at the sn-1 position. The C18/C16 structure is similar to that of cyanobacteria glycerolipids and is called prokaryotic. In the eukaryotic pathway, fatty acids synthesized in plastids are exported to cytosol, and are used in endoplasmic reticulum for the synthesis of DAG. Because of the substrate specificity of ER isozyme acyltransferases, the DAG pool is highly enriched with 18-carbon fatty acids at sn-1 and sn-2 positions. The C18/C18 structure is only found in eukaryotic lipids, and is thus called eukaryotic. About this pathway In Arabidopsis, MGD1 and DGD1 are responsible for the bulk of MGDG and DGDG biosynthesis, respectively. MGD2, MGD3 and DGD2 are of conditional importance in glycolipid biosynthesis when the plants are under phosphate deprivation. In addition to MGDG and DGDG, under certain circumstances, plants can synthesize higher galactosylated forms of galactoglycerolipids by a galactolipid:galactolipid galactosyltransferase (GGGT). The GGGT activity is not detectable in plants under normal growth conditions. Since GGGT activity also generates a DAG molecule, by providing DAG, it is postulated to be involved in remodeling of MGDG or triacylglycerol biosynthesis in extreme conditions.
